A KEGG organism pathway
Organism: Pseudomonas marincola (Prokaryotes > Bacteria > other Gammaproteobacteria > Pseudomonas)
Derived from the reference map by orthology, which does not show that the pathway is active here.
Only part of this genome's gene assignments is listed here.

Genes:
* ligB (PMYSY11_0483): DNA ligase B [K01972; EC 6.5.1.2]
* ligA (PMYSY11_2756): DNA ligase [K01972; EC 6.5.1.2]
* dnaB (PMYSY11_4007): replicative DNA helicase [K02314; EC 5.6.2.3]
* dnaG (PMYSY11_0636): DNA primase [K02316; EC 2.7.7.101]
* polA (PMYSY11_0049): DNA polymerase I [K02335; EC 2.7.7.7]
* dnaE (PMYSY11_3255): DNA polymerase III subunit alpha [K02337; EC 2.7.7.7]
* dnaN (PMYSY11_0002): beta sliding clamp [K02338; EC 2.7.7.7]
* holC (PMYSY11_0989): DNA polymerase III subunit chi [K02339; EC 2.7.7.7]
* PMYSY11_3527: DNA polymerase III delta subunit [K02340; EC 2.7.7.7]
* holB (PMYSY11_2003): DNA polymerase III subunit delta' [K02341; EC 2.7.7.7]
* dnaQ (PMYSY11_2496): DNA polymerase III subunit epsilon [K02342; EC 2.7.7.7]
* PMYSY11_3486: DNA polymerase III alpha subunit [K02342; EC 2.7.7.7]
* PMYSY11_3880: DNA-directed DNA polymerase [K02342; EC 2.7.7.7]
* PMYSY11_4454: DNA polymerase III epsilon subunit [K02342; EC 2.7.7.7]
* dnaX (PMYSY11_2068): DNA polymerase III subunit tau [K02343; EC 2.7.7.7]
* rnhA (PMYSY11_2497): ribonuclease HI [K03469; EC 3.1.26.4]
* rnhB (PMYSY11_3257): RNase HII [K03470; EC 3.1.26.4]

The pathway described above: DNA replication - Pseudomonas marincola
KEGG pathway pmao03030
Class: Genetic Information Processing > Replication and repair

A complex network of interacting proteins and enzymes is required for DNA replication. Generally, DNA replication follows a multistep enzymatic pathway. At the DNA replication fork, a DNA helicase (DnaB or MCM complex) precedes the DNA synthetic machinery and unwinds the duplex parental DNA in cooperation with the SSB or RPA. On the leading strand, replication occurs continuously in a 5 to 3 direction, whereas on the lagging strand, DNA replication occurs discontinuously by synthesis and joining of short Okazaki fragments. In prokaryotes, the leading strand replication apparatus consists of a DNA polymerase (pol III core), a sliding clamp (beta), and a clamp loader (gamma delta complex). The DNA primase (DnaG) is needed to form RNA primers. Normally, during replication of the lagging-strand DNA template, an RNA primer is removed either by an RNase H or by the 5 to 3 exonuclease activity of DNA pol I, and the DNA ligase joins the Okazaki fragments. In eukaryotes, three DNA polymerases (alpha, delta, and epsilon) have been identified. DNA primase forms a permanent complex with DNA polymerase alpha. PCNA and RFC function as a clamp and a clamp loader. FEN 1 and RNase H1 remove the RNA from the Okazaki fragments and DNA ligase I joins the DNA.
